Clusters of the STRING functional association network
Organism: Desulfonauticus submarinus
Each line gives the genes, then the name.

hisA (1-(5-phosphoribosyl)-5-[(5- phosphoribosylamino)methylideneamino] imid); hisH (Glutamine amidotransferase); hisF (Cyclase); hisI (phosphoribosyl-AMP cyclohydrolase); hisG (ATP phosphoribosyltransferase) -> Histidine biosynthesis
SDN22748.1 (Aminomethyltransferase); SDN25667.1 (Glycosyltransferase involved in cell wall bisynthesis); SDN25691.1 (dTDP-4-amino-4,6-dideoxygalactose transaminase); tmk (Thymidylate kinase); SDN25743.1 (3'-5' exoribonuclease); purE (5-(carboxyamino)imidazole ribonucleotide mutase); surE (5'-nucleotidase /3'-nucleotidase); purD (Phosphoribosylamine--glycine ligase); SDN27355.1 (tRNA nucleotidyltransferase (CCA-adding enzyme)); carA (Carbamoyl-phosphate synthase small subunit); pyrR (Pyrimidine operon attenuation protein / uracil phosphoribosyltransfera); guaA (GMP synthase (glutamine-hydrolyzing)); guaB (IMP dehydrogenase); SDN33059.1 (Haloacid dehalogenase superfamily, subfamily IA, variant 1 with third ); ndk (Nucleoside diphosphate kinase); SDN21988.1 (Uracil permease); adk (Adenylate kinase); pyrG (CTP synthase); pyrE (Orotate phosphoribosyltransferase); SDN45013.1 (Adenylosuccinate lyase); SDN49175.1 (dUTP pyrophosphatase); SDN49558.1 (Ribonucleoside-diphosphate reductase class II); SDN50602.1 (Chloride channel protein, CIC family); SDN51728.1 (Sulfide dehydrogenase (flavoprotein) subunit SudB); gpt (Xanthine phosphoribosyltransferase); purM (Phosphoribosylformylglycinamidine cyclo-ligase); pyrF (Orotidine-5'-phosphate decarboxylase); SDN57208.1 (Hypoxanthine phosphoribosyltransferase); SDN65855.1 (Dihydroorotate dehydrogenase electron transfer subunit); pyrD (Dihydroorotate dehydrogenase (NAD+) catalytic subunit); purN (Phosphoribosylglycinamide formyltransferase-1); SDN69136.1 (Pyruvate formate lyase activating enzyme); SDN69166.1 (Ribonucleoside-triphosphate reductase class III catalytic subunit); carB (Carbamoyl-phosphate synthase large subunit); purF (Amidophosphoribosyltransferase); purA (Adenylosuccinate synthetase); purL (Phosphoribosylformylglycinamidine synthase); SDN80221.1 (Phosphoribosylformylglycinamidine synthase); SDN82886.1 (XTP/dITP diphosphohydrolase); tilS (tRNA(Ile)-lysidine synthase); folD (Methenyltetrahydrofolate cyclohydrolase); SDN85999.1 (Phosphopantothenoylcysteine decarboxylase / phosphopantothenate--cyste); SDN84753.1 (Phosphoribosylaminoimidazolecarboxamide formyltransferase / IMP cycloh); SDN91356.1 (GMP synthase-Glutamine amidotransferase); pyrB (Aspartate carbamoyltransferase); pyrC (Dihydroorotase); glyA (Glycine hydroxymethyltransferase); gcvH (Glycine cleavage system H protein); gcvPA (Glycine dehydrogenase subunit 1); SDN96211.1 (Glycine dehydrogenase subunit 2); SDN98238.1 (CBS domain-containing protein); purC (Phosphoribosylaminoimidazole-succinocarboxamide synthase); thyX (Thymidylate synthase (FAD)); SDO07710.1 (Phosphoribosylaminoimidazolecarboxamide formyltransferase / IMP cycloh) -> Mixed, incl. Nucleoside monophosphate metabolic process, and Glycine metabolic process
SDN22748.1 (Aminomethyltransferase); purE (5-(carboxyamino)imidazole ribonucleotide mutase); surE (5'-nucleotidase /3'-nucleotidase); purD (Phosphoribosylamine--glycine ligase); SDN27355.1 (tRNA nucleotidyltransferase (CCA-adding enzyme)); carA (Carbamoyl-phosphate synthase small subunit); pyrR (Pyrimidine operon attenuation protein / uracil phosphoribosyltransfera); guaA (GMP synthase (glutamine-hydrolyzing)); guaB (IMP dehydrogenase); SDN33059.1 (Haloacid dehalogenase superfamily, subfamily IA, variant 1 with third ); SDN21988.1 (Uracil permease); adk (Adenylate kinase); pyrE (Orotate phosphoribosyltransferase); SDN45013.1 (Adenylosuccinate lyase); SDN50602.1 (Chloride channel protein, CIC family); SDN51728.1 (Sulfide dehydrogenase (flavoprotein) subunit SudB); gpt (Xanthine phosphoribosyltransferase); purM (Phosphoribosylformylglycinamidine cyclo-ligase); pyrF (Orotidine-5'-phosphate decarboxylase); SDN57208.1 (Hypoxanthine phosphoribosyltransferase); SDN65855.1 (Dihydroorotate dehydrogenase electron transfer subunit); pyrD (Dihydroorotate dehydrogenase (NAD+) catalytic subunit); purN (Phosphoribosylglycinamide formyltransferase-1); carB (Carbamoyl-phosphate synthase large subunit); purF (Amidophosphoribosyltransferase); purA (Adenylosuccinate synthetase); purL (Phosphoribosylformylglycinamidine synthase); SDN80221.1 (Phosphoribosylformylglycinamidine synthase); SDN82886.1 (XTP/dITP diphosphohydrolase); tilS (tRNA(Ile)-lysidine synthase); folD (Methenyltetrahydrofolate cyclohydrolase); SDN84753.1 (Phosphoribosylaminoimidazolecarboxamide formyltransferase / IMP cycloh); SDN91356.1 (GMP synthase-Glutamine amidotransferase); pyrB (Aspartate carbamoyltransferase); pyrC (Dihydroorotase); glyA (Glycine hydroxymethyltransferase); gcvH (Glycine cleavage system H protein); gcvPA (Glycine dehydrogenase subunit 1); SDN96211.1 (Glycine dehydrogenase subunit 2); SDN98238.1 (CBS domain-containing protein); purC (Phosphoribosylaminoimidazole-succinocarboxamide synthase); thyX (Thymidylate synthase (FAD)); SDO07710.1 (Phosphoribosylaminoimidazolecarboxamide formyltransferase / IMP cycloh) -> Ribonucleoside monophosphate metabolic process, and Glycine metabolic process
SDN22748.1 (Aminomethyltransferase); purE (5-(carboxyamino)imidazole ribonucleotide mutase); surE (5'-nucleotidase /3'-nucleotidase); purD (Phosphoribosylamine--glycine ligase); SDN27355.1 (tRNA nucleotidyltransferase (CCA-adding enzyme)); guaA (GMP synthase (glutamine-hydrolyzing)); guaB (IMP dehydrogenase); SDN33059.1 (Haloacid dehalogenase superfamily, subfamily IA, variant 1 with third ); adk (Adenylate kinase); SDN45013.1 (Adenylosuccinate lyase); SDN50602.1 (Chloride channel protein, CIC family); gpt (Xanthine phosphoribosyltransferase); purM (Phosphoribosylformylglycinamidine cyclo-ligase); SDN57208.1 (Hypoxanthine phosphoribosyltransferase); purN (Phosphoribosylglycinamide formyltransferase-1); purF (Amidophosphoribosyltransferase); purA (Adenylosuccinate synthetase); purL (Phosphoribosylformylglycinamidine synthase); SDN80221.1 (Phosphoribosylformylglycinamidine synthase); SDN82886.1 (XTP/dITP diphosphohydrolase); tilS (tRNA(Ile)-lysidine synthase); folD (Methenyltetrahydrofolate cyclohydrolase); SDN84753.1 (Phosphoribosylaminoimidazolecarboxamide formyltransferase / IMP cycloh); SDN91356.1 (GMP synthase-Glutamine amidotransferase); glyA (Glycine hydroxymethyltransferase); gcvH (Glycine cleavage system H protein); gcvPA (Glycine dehydrogenase subunit 1); SDN96211.1 (Glycine dehydrogenase subunit 2); SDN98238.1 (CBS domain-containing protein); purC (Phosphoribosylaminoimidazole-succinocarboxamide synthase); thyX (Thymidylate synthase (FAD)); SDO07710.1 (Phosphoribosylaminoimidazolecarboxamide formyltransferase / IMP cycloh) -> Purine nucleoside monophosphate biosynthetic process, and Glycine metabolic process
SDN22748.1 (Aminomethyltransferase); purE (5-(carboxyamino)imidazole ribonucleotide mutase); purD (Phosphoribosylamine--glycine ligase); SDN45013.1 (Adenylosuccinate lyase); purM (Phosphoribosylformylglycinamidine cyclo-ligase); purN (Phosphoribosylglycinamide formyltransferase-1); purF (Amidophosphoribosyltransferase); purA (Adenylosuccinate synthetase); purL (Phosphoribosylformylglycinamidine synthase); SDN80221.1 (Phosphoribosylformylglycinamidine synthase); folD (Methenyltetrahydrofolate cyclohydrolase); SDN84753.1 (Phosphoribosylaminoimidazolecarboxamide formyltransferase / IMP cycloh); glyA (Glycine hydroxymethyltransferase); gcvH (Glycine cleavage system H protein); gcvPA (Glycine dehydrogenase subunit 1); SDN96211.1 (Glycine dehydrogenase subunit 2); purC (Phosphoribosylaminoimidazole-succinocarboxamide synthase); thyX (Thymidylate synthase (FAD)); SDO07710.1 (Phosphoribosylaminoimidazolecarboxamide formyltransferase / IMP cycloh) -> Purine biosynthesis, and Glycine metabolic process
rplY (Large subunit ribosomal protein L25); rpsF (Small subunit ribosomal protein S6); rpsR (Small subunit ribosomal protein S18); rplI (LSU ribosomal protein L9P); rpsO (Small subunit ribosomal protein S15); rplM (LSU ribosomal protein L13P); rpsI (SSU ribosomal protein S9P); rpsB (Small subunit ribosomal protein S2); rpsP (Small subunit ribosomal protein S16); rplS (Large subunit ribosomal protein L19); rplU (Large subunit ribosomal protein L21); rpmA (Large subunit ribosomal protein L27); rplQ (Large subunit ribosomal protein L17); rpsD (Small subunit ribosomal protein S4); rpsK (Small subunit ribosomal protein S11); secY (Protein translocase subunit secY/sec61 alpha); rplO (Large subunit ribosomal protein L15); rpmD (Large subunit ribosomal protein L30); rpsE (Small subunit ribosomal protein S5); rplR (LSU ribosomal protein L18P); rplF (Large subunit ribosomal protein L6); rpsH (SSU ribosomal protein S8P); rpsZ (SSU ribosomal protein S14P); rplE (Large subunit ribosomal protein L5); rplX (LSU ribosomal protein L24P); rplN (LSU ribosomal protein L14P); rpsQ (Small subunit ribosomal protein S17); rpmC (Large subunit ribosomal protein L29); rplP (Large subunit ribosomal protein L16); rpsC (Small subunit ribosomal protein S3); rplV (Large subunit ribosomal protein L22); rpsS (Small subunit ribosomal protein S19); rplB (Large subunit ribosomal protein L2); rplW (Large subunit ribosomal protein L23); rplD (Large subunit ribosomal protein L4); rplC (Large subunit ribosomal protein L3); rpsJ (Small subunit ribosomal protein S10); rpsL (SSU ribosomal protein S12P); nusG (Transcription antitermination protein nusG); rplK (Large subunit ribosomal protein L11); rplA (Large subunit ribosomal protein L1); rplJ (Large subunit ribosomal protein L10); rplL (Large subunit ribosomal protein L7/L12) -> Structural constituent of ribosome
purE (5-(carboxyamino)imidazole ribonucleotide mutase); purD (Phosphoribosylamine--glycine ligase); SDN45013.1 (Adenylosuccinate lyase); purM (Phosphoribosylformylglycinamidine cyclo-ligase); purN (Phosphoribosylglycinamide formyltransferase-1); purF (Amidophosphoribosyltransferase); purA (Adenylosuccinate synthetase); purL (Phosphoribosylformylglycinamidine synthase); SDN80221.1 (Phosphoribosylformylglycinamidine synthase); SDN84753.1 (Phosphoribosylaminoimidazolecarboxamide formyltransferase / IMP cycloh); purC (Phosphoribosylaminoimidazole-succinocarboxamide synthase); SDO07710.1 (Phosphoribosylaminoimidazolecarboxamide formyltransferase / IMP cycloh) -> De novo IMP biosynthetic process, and IMP cyclohydrolase activity
purE (5-(carboxyamino)imidazole ribonucleotide mutase); purD (Phosphoribosylamine--glycine ligase); purM (Phosphoribosylformylglycinamidine cyclo-ligase); purF (Amidophosphoribosyltransferase); purL (Phosphoribosylformylglycinamidine synthase); SDN80221.1 (Phosphoribosylformylglycinamidine synthase) -> De novo IMP biosynthetic process
rplY (Large subunit ribosomal protein L25); rpsF (Small subunit ribosomal protein S6); rpsR (Small subunit ribosomal protein S18); rplI (LSU ribosomal protein L9P); rpsO (Small subunit ribosomal protein S15); rplM (LSU ribosomal protein L13P); rpsI (SSU ribosomal protein S9P); rpsB (Small subunit ribosomal protein S2); rpsP (Small subunit ribosomal protein S16); rplS (Large subunit ribosomal protein L19); rplU (Large subunit ribosomal protein L21); rpmA (Large subunit ribosomal protein L27); rplQ (Large subunit ribosomal protein L17); rpsD (Small subunit ribosomal protein S4); rpsK (Small subunit ribosomal protein S11); secY (Protein translocase subunit secY/sec61 alpha); rplO (Large subunit ribosomal protein L15); rpmD (Large subunit ribosomal protein L30); rpsE (Small subunit ribosomal protein S5); rplR (LSU ribosomal protein L18P); rplF (Large subunit ribosomal protein L6); rpsH (SSU ribosomal protein S8P); rpsZ (SSU ribosomal protein S14P); rplE (Large subunit ribosomal protein L5); rplX (LSU ribosomal protein L24P); rplN (LSU ribosomal protein L14P); rpsQ (Small subunit ribosomal protein S17); rpmC (Large subunit ribosomal protein L29); rplP (Large subunit ribosomal protein L16); rpsC (Small subunit ribosomal protein S3); rplV (Large subunit ribosomal protein L22); rpsS (Small subunit ribosomal protein S19); rplB (Large subunit ribosomal protein L2); rplW (Large subunit ribosomal protein L23); rplD (Large subunit ribosomal protein L4); rplC (Large subunit ribosomal protein L3); rpsJ (Small subunit ribosomal protein S10); rpsL (SSU ribosomal protein S12P) -> Structural constituent of ribosome
rpsO (Small subunit ribosomal protein S15); rplM (LSU ribosomal protein L13P); rpsI (SSU ribosomal protein S9P); rpsB (Small subunit ribosomal protein S2); rplQ (Large subunit ribosomal protein L17); rpsD (Small subunit ribosomal protein S4); rpsK (Small subunit ribosomal protein S11); secY (Protein translocase subunit secY/sec61 alpha); rplO (Large subunit ribosomal protein L15); rpmD (Large subunit ribosomal protein L30); rpsE (Small subunit ribosomal protein S5); rplR (LSU ribosomal protein L18P); rplF (Large subunit ribosomal protein L6); rpsH (SSU ribosomal protein S8P); rpsZ (SSU ribosomal protein S14P); rplE (Large subunit ribosomal protein L5); rplX (LSU ribosomal protein L24P); rplN (LSU ribosomal protein L14P); rpsQ (Small subunit ribosomal protein S17); rpmC (Large subunit ribosomal protein L29); rplP (Large subunit ribosomal protein L16); rpsC (Small subunit ribosomal protein S3); rplV (Large subunit ribosomal protein L22); rpsS (Small subunit ribosomal protein S19); rplB (Large subunit ribosomal protein L2); rplW (Large subunit ribosomal protein L23); rplD (Large subunit ribosomal protein L4); rplC (Large subunit ribosomal protein L3); rpsJ (Small subunit ribosomal protein S10); rpsL (SSU ribosomal protein S12P) -> Structural constituent of ribosome
SDN22748.1 (Aminomethyltransferase); folD (Methenyltetrahydrofolate cyclohydrolase); glyA (Glycine hydroxymethyltransferase); gcvH (Glycine cleavage system H protein); gcvPA (Glycine dehydrogenase subunit 1); SDN96211.1 (Glycine dehydrogenase subunit 2); thyX (Thymidylate synthase (FAD)) -> Glycine metabolic process, and Vesicle
surE (5'-nucleotidase /3'-nucleotidase); guaA (GMP synthase (glutamine-hydrolyzing)); guaB (IMP dehydrogenase); adk (Adenylate kinase); SDN50602.1 (Chloride channel protein, CIC family); gpt (Xanthine phosphoribosyltransferase); SDN57208.1 (Hypoxanthine phosphoribosyltransferase); SDN82886.1 (XTP/dITP diphosphohydrolase); tilS (tRNA(Ile)-lysidine synthase); SDN91356.1 (GMP synthase-Glutamine amidotransferase) -> Mixed, incl. GMP biosynthetic process, and Purine nucleotide salvage
rplM (LSU ribosomal protein L13P); rplO (Large subunit ribosomal protein L15); rpmD (Large subunit ribosomal protein L30); rpsE (Small subunit ribosomal protein S5); rplR (LSU ribosomal protein L18P); rplF (Large subunit ribosomal protein L6); rpsH (SSU ribosomal protein S8P); rplE (Large subunit ribosomal protein L5); rplX (LSU ribosomal protein L24P); rplN (LSU ribosomal protein L14P); rpsQ (Small subunit ribosomal protein S17); rpmC (Large subunit ribosomal protein L29); rplP (Large subunit ribosomal protein L16); rpsC (Small subunit ribosomal protein S3); rplV (Large subunit ribosomal protein L22); rplB (Large subunit ribosomal protein L2); rplW (Large subunit ribosomal protein L23); rplD (Large subunit ribosomal protein L4); rplC (Large subunit ribosomal protein L3); rpsJ (Small subunit ribosomal protein S10) -> Structural constituent of ribosome
surE (5'-nucleotidase /3'-nucleotidase); guaA (GMP synthase (glutamine-hydrolyzing)); guaB (IMP dehydrogenase); gpt (Xanthine phosphoribosyltransferase); SDN82886.1 (XTP/dITP diphosphohydrolase) -> GMP biosynthetic process, and 5-nucleotidase activity
rplO (Large subunit ribosomal protein L15); rpmD (Large subunit ribosomal protein L30); rpsE (Small subunit ribosomal protein S5); rpsH (SSU ribosomal protein S8P); rplX (LSU ribosomal protein L24P); rplN (LSU ribosomal protein L14P); rpsQ (Small subunit ribosomal protein S17); rpmC (Large subunit ribosomal protein L29); rplP (Large subunit ribosomal protein L16); rpsC (Small subunit ribosomal protein S3); rplV (Large subunit ribosomal protein L22); rplB (Large subunit ribosomal protein L2); rplD (Large subunit ribosomal protein L4) -> Large ribosomal subunit, and rRNA-binding
carA (Carbamoyl-phosphate synthase small subunit); pyrR (Pyrimidine operon attenuation protein / uracil phosphoribosyltransfera); pyrE (Orotate phosphoribosyltransferase); pyrF (Orotidine-5'-phosphate decarboxylase); carB (Carbamoyl-phosphate synthase large subunit); pyrB (Aspartate carbamoyltransferase); pyrC (Dihydroorotase) -> De novo UMP biosynthetic process
SDN25667.1 (Glycosyltransferase involved in cell wall bisynthesis); SDN25691.1 (dTDP-4-amino-4,6-dideoxygalactose transaminase); tmk (Thymidylate kinase); SDN25743.1 (3'-5' exoribonuclease); ndk (Nucleoside diphosphate kinase); pyrG (CTP synthase); SDN49175.1 (dUTP pyrophosphatase); SDN49558.1 (Ribonucleoside-diphosphate reductase class II); SDN69136.1 (Pyruvate formate lyase activating enzyme); SDN69166.1 (Ribonucleoside-triphosphate reductase class III catalytic subunit); SDN85999.1 (Phosphopantothenoylcysteine decarboxylase / phosphopantothenate--cyste) -> Mixed, incl. Pyrimidine nucleoside triphosphate metabolic process, and Oxidoreductase activity, acting on CH or CH2 groups, disulfide as acceptor
ndk (Nucleoside diphosphate kinase); pyrG (CTP synthase); SDN49558.1 (Ribonucleoside-diphosphate reductase class II); SDN69136.1 (Pyruvate formate lyase activating enzyme); SDN69166.1 (Ribonucleoside-triphosphate reductase class III catalytic subunit) -> Oxidoreductase activity, acting on CH or CH2 groups, disulfide as acceptor, and CTP metabolic process
pgk (Phosphoglycerate kinase); tpiA (Triosephosphate isomerase); prs (Ribose-phosphate pyrophosphokinase); SDN25770.1 (2-oxoglutarate ferredoxin oxidoreductase subunit delta); SDN25806.1 (2-oxoglutarate ferredoxin oxidoreductase subunit alpha); SDN25842.1 (2-oxoglutarate ferredoxin oxidoreductase subunit beta); SDN25873.1 (2-oxoglutarate ferredoxin oxidoreductase subunit gamma); SDN25929.1 (Glyceraldehyde-3-phosphate dehydrogenase (NAD+)); sucD (succinyl-CoA synthetase alpha subunit); SDN20864.1 (Isocitrate dehydrogenase); SDN30662.1 (Pyruvate ferredoxin oxidoreductase gamma subunit); ilvE (Branched chain amino acid aminotransferase apoenzyme); SDN31303.1 (Malate dehydrogenase (oxaloacetate-decarboxylating)(NADP+)); SDN31794.1 (Acetyltransferase); SDN31876.1 (Fumarate hydratase subunit beta); SDN31906.1 (Fumarate hydratase subunit alpha); SDN31940.1 (Fumarate reductase iron-sulfur subunit); SDN31967.1 (Fumarate reductase flavoprotein subunit); SDN31995.1 (Succinate dehydrogenase subunit C); ilvC (Ketol-acid reductoisomerase); SDN32870.1 (Acetolactate synthase, small subunit); SDN32899.1 (Acetolactate synthase, large subunit); upp (Uracil phosphoribosyltransferase); ilvD (Dihydroxyacid dehydratase); SDN43884.1 (Fructose-bisphosphate aldolase, class I); SDN45550.1 (3-dehydroquinate synthase II); aroA-2 (Fructose-bisphosphate aldolase, class I); leuB (3-isopropylmalate dehydrogenase); leuD (3-isopropylmalate/(R)-2-methylmalate dehydratase small subunit); SDN46923.1 (2-oxoglutarate ferredoxin oxidoreductase, delta subunit); SDN46957.1 (2-oxoglutarate ferredoxin oxidoreductase subunit alpha); SDN46988.1 (2-oxoglutarate ferredoxin oxidoreductase subunit beta); leuC (3-isopropylmalate/(R)-2-methylmalate dehydratase large subunit); SDN47025.1 (2-oxoglutarate ferredoxin oxidoreductase subunit gamma); leuA (2-isopropylmalate synthase); fbp (D-fructose 1,6-bisphosphatase); SDN48915.1 (solute:Na+ symporter, SSS family); SDN59673.1 (Fructose-bisphosphate aldolase); SDN59936.1 (Hypothetical protein); SDN61604.1 (Pyruvate kinase); SDN56762.1 ((R)-citramalate synthase); SDN57518.1 (Ribose-5-phosphate isomerase); pfkA (6-phosphofructokinase 1); SDN66763.1 (Aconitase); SDN78923.1 (Transcriptional regulator, XRE family with cupin sensor); SDN78953.1 (acetyl-CoA synthetase); SDN79391.1 (Pyruvate, water dikinase); SDN79630.1 (Fructose-1,6-bisphosphatase II); SDN79663.1 (Transketolase); SDN80597.1 (Carbon starvation protein CstA); SDN82755.1 (acetyl-CoA synthetase); SDN83133.1 (Pyruvate ferredoxin oxidoreductase beta subunit); SDN83156.1 (Pyruvate ferredoxin oxidoreductase alpha subunit); SDN83182.1 (Pyruvate ferredoxin oxidoreductase delta subunit); eno (Enolase); SDN88175.1 (Glucose-6-phosphate isomerase); SDN93652.1 (Ribulose-phosphate 3-epimerase); SDN93776.1 (Pyruvate, water dikinase); SDN96005.1 (Branched-chain amino acid aminotransferase); SDN99613.1 (L-proline dehydrogenase) -> Carbon metabolism, and Valine, leucine and isoleucine biosynthesis
SDN25770.1 (2-oxoglutarate ferredoxin oxidoreductase subunit delta); SDN25806.1 (2-oxoglutarate ferredoxin oxidoreductase subunit alpha); SDN25842.1 (2-oxoglutarate ferredoxin oxidoreductase subunit beta); SDN25873.1 (2-oxoglutarate ferredoxin oxidoreductase subunit gamma); sucD (succinyl-CoA synthetase alpha subunit); SDN20864.1 (Isocitrate dehydrogenase); SDN30662.1 (Pyruvate ferredoxin oxidoreductase gamma subunit); ilvE (Branched chain amino acid aminotransferase apoenzyme); SDN31303.1 (Malate dehydrogenase (oxaloacetate-decarboxylating)(NADP+)); SDN31794.1 (Acetyltransferase); SDN31876.1 (Fumarate hydratase subunit beta); SDN31906.1 (Fumarate hydratase subunit alpha); SDN31940.1 (Fumarate reductase iron-sulfur subunit); SDN31967.1 (Fumarate reductase flavoprotein subunit); SDN31995.1 (Succinate dehydrogenase subunit C); ilvC (Ketol-acid reductoisomerase); SDN32870.1 (Acetolactate synthase, small subunit); SDN32899.1 (Acetolactate synthase, large subunit); ilvD (Dihydroxyacid dehydratase); leuB (3-isopropylmalate dehydrogenase); leuD (3-isopropylmalate/(R)-2-methylmalate dehydratase small subunit); SDN46923.1 (2-oxoglutarate ferredoxin oxidoreductase, delta subunit); SDN46957.1 (2-oxoglutarate ferredoxin oxidoreductase subunit alpha); SDN46988.1 (2-oxoglutarate ferredoxin oxidoreductase subunit beta); leuC (3-isopropylmalate/(R)-2-methylmalate dehydratase large subunit); SDN47025.1 (2-oxoglutarate ferredoxin oxidoreductase subunit gamma); leuA (2-isopropylmalate synthase); SDN48915.1 (solute:Na+ symporter, SSS family); SDN59936.1 (Hypothetical protein); SDN56762.1 ((R)-citramalate synthase); SDN66763.1 (Aconitase); SDN78923.1 (Transcriptional regulator, XRE family with cupin sensor); SDN78953.1 (acetyl-CoA synthetase); SDN79391.1 (Pyruvate, water dikinase); SDN80597.1 (Carbon starvation protein CstA); SDN82755.1 (acetyl-CoA synthetase); SDN83133.1 (Pyruvate ferredoxin oxidoreductase beta subunit); SDN83156.1 (Pyruvate ferredoxin oxidoreductase alpha subunit); SDN83182.1 (Pyruvate ferredoxin oxidoreductase delta subunit); SDN93776.1 (Pyruvate, water dikinase); SDN96005.1 (Branched-chain amino acid aminotransferase); SDN99613.1 (L-proline dehydrogenase) -> Citrate cycle (TCA cycle), and Valine, leucine and isoleucine biosynthesis
SDN25770.1 (2-oxoglutarate ferredoxin oxidoreductase subunit delta); SDN25806.1 (2-oxoglutarate ferredoxin oxidoreductase subunit alpha); SDN25842.1 (2-oxoglutarate ferredoxin oxidoreductase subunit beta); SDN25873.1 (2-oxoglutarate ferredoxin oxidoreductase subunit gamma); sucD (succinyl-CoA synthetase alpha subunit); SDN20864.1 (Isocitrate dehydrogenase); SDN30662.1 (Pyruvate ferredoxin oxidoreductase gamma subunit); SDN31303.1 (Malate dehydrogenase (oxaloacetate-decarboxylating)(NADP+)); SDN31794.1 (Acetyltransferase); SDN31876.1 (Fumarate hydratase subunit beta); SDN31906.1 (Fumarate hydratase subunit alpha); SDN31940.1 (Fumarate reductase iron-sulfur subunit); SDN31967.1 (Fumarate reductase flavoprotein subunit); SDN31995.1 (Succinate dehydrogenase subunit C); SDN46923.1 (2-oxoglutarate ferredoxin oxidoreductase, delta subunit); SDN46957.1 (2-oxoglutarate ferredoxin oxidoreductase subunit alpha); SDN46988.1 (2-oxoglutarate ferredoxin oxidoreductase subunit beta); SDN47025.1 (2-oxoglutarate ferredoxin oxidoreductase subunit gamma); SDN48915.1 (solute:Na+ symporter, SSS family); SDN59936.1 (Hypothetical protein); SDN66763.1 (Aconitase); SDN78923.1 (Transcriptional regulator, XRE family with cupin sensor); SDN78953.1 (acetyl-CoA synthetase); SDN79391.1 (Pyruvate, water dikinase); SDN80597.1 (Carbon starvation protein CstA); SDN82755.1 (acetyl-CoA synthetase); SDN83133.1 (Pyruvate ferredoxin oxidoreductase beta subunit); SDN83156.1 (Pyruvate ferredoxin oxidoreductase alpha subunit); SDN83182.1 (Pyruvate ferredoxin oxidoreductase delta subunit); SDN93776.1 (Pyruvate, water dikinase); SDN99613.1 (L-proline dehydrogenase) -> Citrate cycle (TCA cycle), and Propanoate metabolism
